# Araha.2597s0023 targets

Organism: Arabidopsis halleri
Source: PlantRegMap
Method: promoter motif matches that lie in conserved elements or pass the FunTFBS conservation filter

Targets with a functional binding site (FunTFBS) (17):
Araha.0443s0007, Araha.10643s0011, Araha.10643s0012, Araha.12215s0006, Araha.13291s0007, Araha.15352s0006, Araha.15684s0004, Araha.1610s0009, Araha.18811s0002, Araha.19449s0016, Araha.2687s0007, Araha.29124s0001, Araha.31673s0014, Araha.5354s0007, Araha.6292s0005, Araha.6970s0008, Araha.9772s0001

Targets with a motif in a conserved element (73):
Araha.0253s0008 Araha.0298s0005 Araha.0299s0002 Araha.0689s0017 Araha.0732s0002 Araha.0792s0003 Araha.0858s0006 Araha.1061s0001 Araha.11754s0002 Araha.12053s0012 Araha.12053s0013 Araha.12240s0002 Araha.12428s0014 Araha.12732s0010 Araha.1295s0009 Araha.12970s0006 Araha.1298s0001 Araha.13360s0002 Araha.13360s0003 Araha.13516s0009 Araha.1353s0005 Araha.1373s0007 Araha.1403s0008 Araha.14088s0003 Araha.15627s0011
Araha.15647s0004 Araha.1623s0014 Araha.16647s0001 Araha.16799s0003 Araha.1682s0006 Araha.16864s0002 Araha.1854s0002 Araha.1854s0003 Araha.18894s0008 Araha.20259s0003 Araha.2056s0008 Araha.2135s0001 Araha.21964s0002 Araha.22349s0002 Araha.2426s0001 Araha.2459s0003 Araha.2521s0003 Araha.26847s0001 Araha.2965s0007 Araha.3034s0013 Araha.3134s0016 Araha.3199s0024 Araha.33049s0002 Araha.3451s0003 Araha.36669s0003
Araha.40074s0001 Araha.4052s0002 Araha.4235s0023 Araha.4629s0026 Araha.4706s0022 Araha.4706s0023 Araha.4765s0004 Araha.4802s0004 Araha.4940s0006 Araha.5498s0005 Araha.5551s0004 Araha.5556s0002 Araha.6003s0001 Araha.6308s0005 Araha.6339s0001 Araha.6467s0016 Araha.6678s0011 Araha.6929s0003 Araha.7683s0010 Araha.7837s0021 Araha.8092s0014 Araha.8636s0003 Araha.8755s0007
